traumatin and (Z)-3-hexen-1-yl acetate biosynthesis

Organism: Helianthus annuus
Source: SunflowerCyc enzyme list, placed on PMN pathways by enzyme name (computationally predicted pathway/genome database)

Identifier: PWY-5410
Synonyms: 13-lipoxygenase and 13-hydroperoxide lyase pathway; 13-LOX and 13-HPL pathway
Pathway class: Fatty Acid Derivative Biosynthesis
Evidence in the reference record: experimental
References: PMID 1221977, 11828481, 7567995, 9701595

Summary (from the reference record of this pathway):
Lipoxygenases (LOX) are ubiquitous enzymes in eukaryotes. Depending on the positional specificities, they are further classified as 9-LOX and 13-LOX, converting poly unsaturated fatty acids to 9-hydroperoxides and 13-hydroperoxides, respectively. In plants, most reported LOXs are 13-LOXs, which is important in the biosynthesis of the plant hormone jasmonic acid (jasmonic acid biosynthesis). The hydroperoxide intermediates can be converted to aldehydes and oxoacids by hydroperoxide lyases (HPL). HPLs are divided into two groups, 9-HPL and 13-HPL, depending on their substrate preferences, either being 9-hydroperoxides, or 13-hydroperoxides. 13-HPL activity has been detected in many plants. It leads to the biosynthesis of the regulatory molecule traumatin (12-oxo-trans-10-dodecenoate). In addition, the aldehydes and alcohols produced by 13-HPL give the flavors and tastes to plants, such as the cucumber odor.

Reactions in order:
1. dioxygen + α-linolenate => 13(S)-HPOTE (EC 1.13.11.12; RXN-1321)
   enzyme: linolenate 13S-lipoxygenase, encoded by HanXRQChr10g0279251, HanXRQChr04g0094721, HanXRQChr09g0276861, HanXRQChr09g0260891, HanXRQChr09g0260901, HanXRQChr13g0404321, HanXRQChr13g0404291, HanXRQChr13g0404271, HanXRQChr13g0404381, HanXRQChr13g0404281, HanXRQChr13g0404341, HanXRQChr14g0430651, HanXRQChr01g0021091, HanXRQChr03g0071391, HanXRQChr03g0069541, HanXRQChr02g0056761, HanXRQChr02g0056771, HanXRQChr02g0056551, HanXRQChr02g0056751, HanXRQChr11g0338621, HanXRQChr11g0338631
2. 13(S)-HPOTE => (9Z)-12-oxo-dodec-9-enoate + (Z)-3-hexanal (EC 4.2.1.M19, 4.2.1.M17; RXN-1345)
   enzyme: 13-HPOTE lyase, encoded by HanXRQChr16g0506541, HanXRQChr04g0126981
3. (Z)-3-hexanal => (E)-2-hexenal (RXN-1346; spontaneous)
4. (E)-2-hexenal + NADPH + H+ => (E)-2-hexenol + NADP+ (EC 1.1.1.2; RXN-12299)
   enzyme: trans-2-hexenal reductase, encoded by HanXRQChr16g0526761, HanXRQChr04g0110291, HanXRQChr04g0125411, HanXRQChr09g0243001, HanXRQChr13g0398061, HanXRQChr13g0406501, HanXRQChr12g0359591, HanXRQChr12g0359661, HanXRQChr12g0359511, HanXRQChr12g0359671, HanXRQChr14g0432141, HanXRQChr17g0539601, HanXRQChr17g0565531, HanXRQChr02g0054121, HanXRQChr02g0054131, HanXRQChr11g0339801
5. (Z)-3-hexanal + NADH + H+ => (Z)-hex-3-en-ol + NAD+ (RXN-1347)
   no enzyme is linked to this step in the database
   follows step 2
6. acetyl-CoA + (Z)-hex-3-en-ol => (3Z)-hex-3-en-1-yl acetate + coenzyme A (EC 2.3.1.195; RXN-11852)
   no enzyme is linked to this step in the database
7. linoleate + dioxygen => (13S)-HPODE (EC 1.13.11.12; LIPOXYGENASE-RXN)
   enzyme: linoleate 13S-lipoxygenase, encoded by HanXRQChr10g0279251, HanXRQChr04g0094721, HanXRQChr09g0276861, HanXRQChr09g0260891, HanXRQChr09g0260901, HanXRQChr13g0404321, HanXRQChr13g0404291, HanXRQChr13g0404271, HanXRQChr13g0404381, HanXRQChr13g0404281, HanXRQChr13g0404341, HanXRQChr14g0430651, HanXRQChr01g0021091, HanXRQChr03g0071391, HanXRQChr03g0069541, HanXRQChr02g0056761, HanXRQChr02g0056771, HanXRQChr02g0056551, HanXRQChr02g0056751, HanXRQChr11g0338621, HanXRQChr11g0338631
8. (13S)-HPODE => (9Z)-12-oxo-dodec-9-enoate + 1-hexanal (EC 4.2.1.M19, 4.2.1.M17; HYDROHEX-RXN)
   enzyme: 13-HPODE lyase, encoded by HanXRQChr16g0506541, HanXRQChr04g0126981
9. (9Z)-12-oxo-dodec-9-enoate => traumatin (RXN-1349)
   no enzyme is linked to this step in the database
   follows step 2

Genes (39): HanXRQChr10g0279251, HanXRQChr04g0094721, HanXRQChr09g0276861, HanXRQChr09g0260891, HanXRQChr09g0260901, HanXRQChr13g0404321, HanXRQChr13g0404291, HanXRQChr13g0404271, HanXRQChr13g0404381, HanXRQChr13g0404281, HanXRQChr13g0404341, HanXRQChr14g0430651, HanXRQChr01g0021091, HanXRQChr03g0071391, HanXRQChr03g0069541, HanXRQChr02g0056761, HanXRQChr02g0056771, HanXRQChr02g0056551, HanXRQChr02g0056751, HanXRQChr11g0338621, HanXRQChr11g0338631, HanXRQChr16g0506541, HanXRQChr04g0126981, HanXRQChr16g0526761, HanXRQChr04g0110291, HanXRQChr04g0125411, HanXRQChr09g0243001, HanXRQChr13g0398061, HanXRQChr13g0406501, HanXRQChr12g0359591, HanXRQChr12g0359661, HanXRQChr12g0359511, HanXRQChr12g0359671, HanXRQChr14g0432141, HanXRQChr17g0539601, HanXRQChr17g0565531, HanXRQChr02g0054121, HanXRQChr02g0054131, HanXRQChr11g0339801
